# Cellular respiration > pyruvate oxidation > mitochondrial pyruvate dehydrogenase complex > component E2

Organism: Lotus japonicus
Source: MapMan bin assignment (PLAZA 5.0)

Genes assigned to this bin (2):
- Lj3g0024966
- Lj5g0021294

Identifier: 2.2.1.2
Parent bin: Cellular respiration > pyruvate oxidation > mitochondrial pyruvate dehydrogenase complex
